Organism: Oryza alta
Source: MapMan bin assignment (PLAZA 5.0)

Genes assigned to this bin (17):
GWHGAZTO092095, GWHGAZTO080913, GWHGAZTO020251, GWHGAZTO075229, GWHGAZTO046815, GWHGAZTO075230, GWHGAZTO025218, GWHGAZTO020250, GWHGAZTO084536, GWHGAZTO093653, GWHGAZTO071897, GWHGAZTO044595, GWHGAZTO005364, GWHGAZTO035609, GWHGAZTO025219, GWHGAZTO031217, GWHGAZTO057708

MapMan bin: Vesicle trafficking > exocytic trafficking > exocytosis regulation > regulatory protein (SCAMP)
Identifier: 22.5.2.2
Parent bin: Vesicle trafficking > exocytic trafficking > exocytosis regulation
